Cysteine and methionine metabolism - Klebsiella africana
KEGG pathway kar00270
Organism: Klebsiella africana (Prokaryotes > Bacteria > Enterobacteria > Klebsiella)
Genes are placed on KEGG's reference pathway by orthology. The organism may not use every step.
Class: Metabolism > Amino acid metabolism

[Methionine salvage pathway (module M00034, complete in this genome)]
1) L-Methionine => S-Adenosyl-L-methionine. Orthophosphate + Diphosphate + S-Adenosyl-L-methionine <=> ATP + L-Methionine + H2O (R00177, EC 2.5.1.6). Catalysed by S-adenosylmethionine synthetase: metK (LGL98_03795).
2) S-Adenosyl-L-methionine => S-Adenosylmethioninamine. S-Adenosyl-L-methionine + H+ <=> S-Adenosylmethioninamine + CO2 (R00178, EC 4.1.1.50). Catalysed by S-adenosylmethionine decarboxylase: speD (LGL98_20805).
3) S-Adenosylmethioninamine => 5'-Methylthioadenosine. S-Adenosylmethioninamine + Putrescine <=> 5'-Methylthioadenosine + Spermidine (R01920, EC 2.5.1.16). Catalysed by spermidine synthase: speE (LGL98_20800).
4) 5'-Methylthioadenosine => 5-Methylthio-D-ribose. 5'-Methylthioadenosine + H2O <=> Adenine + 5-Methylthio-D-ribose (R01401, EC 3.2.2.9). Catalysed by adenosylhomocysteine nucleosidase: mtnN (LGL98_20545).
5) 5-Methylthio-D-ribose => S-Methyl-5-thio-D-ribose 1-phosphate. ATP + 5-Methylthio-D-ribose <=> ADP + S-Methyl-5-thio-D-ribose 1-phosphate (R04143, EC 2.7.1.100). Catalysed by 5-methylthioribose kinase: mtnK (LGL98_18175).
- Alternative to steps 4-5: 5'-Methylthioadenosine => S-Methyl-5-thio-D-ribose 1-phosphate. 5'-Methylthioadenosine + Orthophosphate <=> Adenine + S-Methyl-5-thio-D-ribose 1-phosphate (R01402, EC 2.4.2.28). Catalysed by purine-nucleoside/S-methyl-5'-thioadenosine phosphorylase / adenosine deaminase: pgeF (LGL98_06070), LGL98_10340.
6) S-Methyl-5-thio-D-ribose 1-phosphate <=> S-Methyl-5-thio-D-ribulose 1-phosphate (R04420, EC 5.3.1.23). Catalysed by methylthioribose-1-phosphate isomerase: mtnA (LGL98_18170).
7) S-Methyl-5-thio-D-ribulose 1-phosphate => 2,3-Diketo-5-methylthiopentyl-1-phosphate. S-Methyl-5-thio-D-ribulose 1-phosphate <=> 2,3-Diketo-5-methylthiopentyl-1-phosphate + H2O (R07392, EC 4.2.1.109). Catalysed by methylthioribulose-1-phosphate dehydratase: LGL98_18130.
8) 2,3-Diketo-5-methylthiopentyl-1-phosphate => 2-Hydroxy-3-keto-5-methylthiopentenyl-1-phosphate. Reaction R07393. No gene is listed for this step.
9) 2-Hydroxy-3-keto-5-methylthiopentenyl-1-phosphate => 1,2-Dihydroxy-5-(methylthio)pent-1-en-3-one. Reaction R07394. No gene is listed for this step.
- Alternative to steps 8-9: 2,3-Diketo-5-methylthiopentyl-1-phosphate => 1,2-Dihydroxy-5-(methylthio)pent-1-en-3-one. 2,3-Diketo-5-methylthiopentyl-1-phosphate + H2O <=> 1,2-Dihydroxy-5-(methylthio)pent-1-en-3-one + Orthophosphate (R07395, EC 3.1.3.77). Catalysed by enolase-phosphatase E1: mtnC (LGL98_18080).
10) 1,2-Dihydroxy-5-(methylthio)pent-1-en-3-one => 4-Methylthio-2-oxobutanoic acid. 1,2-Dihydroxy-5-(methylthio)pent-1-en-3-one + Oxygen <=> 4-Methylthio-2-oxobutanoic acid + Formate (R07364, EC 1.13.11.54). Catalysed by 1,2-dihydroxy-3-keto-5-methylthiopentene dioxygenase: LGL98_18085.
11) 4-Methylthio-2-oxobutanoic acid => L-Methionine. 4-Methylthio-2-oxobutanoic acid + L-Glutamate <=> L-Methionine + 2-Oxoglutarate (R07396, EC 2.6.1.57). Catalysed by aromatic-amino-acid transaminase: tyrB (LGL98_23475).

[Methionine biosynthesis, aspartate => homoserine => methionine (module M00017, complete in this genome)]
1) L-Aspartate => 4-Phospho-L-aspartate. ATP + L-Aspartate <=> ADP + 4-Phospho-L-aspartate (R00480, EC 2.7.2.4). Catalysed by aspartate kinase: lysC (LGL98_23600); bifunctional aspartokinase / homoserine dehydrogenase 1: thrA (LGL98_21405); bifunctional aspartokinase / homoserine dehydrogenase 2: LGL98_24495.
2) 4-Phospho-L-aspartate => L-Aspartate 4-semialdehyde. L-Aspartate 4-semialdehyde + Orthophosphate + NADP+ <=> 4-Phospho-L-aspartate + NADPH + H+ (R02291, EC 1.2.1.11). Catalysed by aspartate-semialdehyde dehydrogenase: asd (LGL98_01610), asd (LGL98_12210).
3) L-Aspartate 4-semialdehyde <=> L-Homoserine. L-Homoserine + NAD+ <=> L-Aspartate 4-semialdehyde + NADH + H+ (R01773, EC 1.1.1.3). Catalysed by bifunctional aspartokinase / homoserine dehydrogenase 1: thrA; bifunctional aspartokinase / homoserine dehydrogenase 2: LGL98_24495. Alternatively: L-Homoserine + NADP+ <=> L-Aspartate 4-semialdehyde + NADPH + H+ (R01775, EC 1.1.1.3). Catalysed by bifunctional aspartokinase / homoserine dehydrogenase 1: thrA; bifunctional aspartokinase / homoserine dehydrogenase 2: LGL98_24495.
4) L-Homoserine <=> O-Succinyl-L-homoserine. Succinyl-CoA + L-Homoserine <=> CoA + O-Succinyl-L-homoserine (R01777, EC 2.3.1.46). Catalysed by homoserine O-succinyltransferase/O-acetyltransferase: metA (LGL98_23700).
5) O-Succinyl-L-homoserine => L-Cystathionine. O-Succinyl-L-homoserine + L-Cysteine <=> L-Cystathionine + Succinate (R03260, EC 2.5.1.48). Catalysed by cystathionine gamma-synthase: metB (LGL98_24500).
6) From the product of step 3: L-Homoserine => O-Phospho-L-homoserine. ATP + L-Homoserine <=> ADP + O-Phospho-L-homoserine (R01771, EC 2.7.1.39). Catalysed by homoserine kinase: thrB (LGL98_21400).
7) O-Phospho-L-homoserine => L-Cystathionine. Reaction R13363. No gene is listed for this step.
8) L-Cystathionine => L-Homocysteine. L-Cystathionine + H2O <=> L-Homocysteine + Ammonia + Pyruvate (R01286, EC 4.4.1.13). Catalysed by cysteine-S-conjugate beta-lyase: metC (LGL98_03570); cysteine-S-conjugate beta-lyase: LGL98_13740.
9) L-Homocysteine => L-Methionine. 5-Methyltetrahydrofolate + L-Homocysteine <=> Tetrahydrofolate + L-Methionine (R00946, EC 2.1.1.13). Catalysed by 5-methyltetrahydrofolate--homocysteine methyltransferase: metH (LGL98_23675). Alternatively: 5-Methyltetrahydropteroyltri-L-glutamate + L-Homocysteine <=> Tetrahydropteroyltri-L-glutamate + L-Methionine (R04405, EC 2.1.1.14). Catalysed by 5-methyltetrahydropteroyltriglutamate--homocysteine methyltransferase: LGL98_10195, metE (LGL98_24040).

[Methionine degradation (module M00035, complete in this genome)]
1) L-Methionine => S-Adenosyl-L-methionine. Reaction R00177 (metK), as in step 1 of module M00034.
2) S-Adenosyl-L-methionine => S-Adenosyl-L-homocysteine. S-Adenosyl-L-methionine + DNA cytosine <=> S-Adenosyl-L-homocysteine + 5-Methylcytosine in DNA (R04858, EC 2.1.1.37). Catalysed by DNA (cytosine-5)-methyltransferase 1: LGL98_08730, LGL98_26115.
3) S-Adenosyl-L-homocysteine => L-Homocysteine. S-Adenosyl-L-homocysteine + H2O <=> Adenosine + L-Homocysteine (R00192, EC 3.13.2.1). Catalysed by adenosylhomocysteinase: LGL98_08445.
4) L-Serine + L-Homocysteine => L-Cystathionine. L-Serine + L-Homocysteine <=> L-Cystathionine + H2O (R01290, EC 4.2.1.22). Catalysed by cystathionine beta-synthase: LGL98_03650.

[Cysteine biosynthesis, serine => cysteine (module M00021, complete in this genome)]
1) L-Serine <=> O-Acetyl-L-serine. L-Serine + Acetyl-CoA <=> O-Acetyl-L-serine + CoA (R00586, EC 2.3.1.30). Catalysed by serine O-acetyltransferase: cysE (LGL98_00790).
2) O-Acetyl-L-serine + Hydrogen sulfide => L-Cysteine. O-Acetyl-L-serine + Hydrogen sulfide <=> L-Cysteine + Acetate (R00897, EC 2.5.1.47). Catalysed by cysteine synthase: cysK (LGL98_06875), LGL98_19300.

[Cysteine biosynthesis, methionine => cysteine (module M00609, partly present)]
1) L-Methionine => S-Adenosyl-L-methionine. Reaction R00177 (metK), as in step 1 of module M00034.
2) S-Adenosyl-L-methionine => S-Adenosyl-L-homocysteine. Reaction R10404. No gene is listed for this step.
3) S-Adenosyl-L-homocysteine => S-Ribosyl-L-homocysteine. S-Adenosyl-L-homocysteine + H2O <=> S-Ribosyl-L-homocysteine + Adenine (R00194, EC 3.2.2.9). Catalysed by adenosylhomocysteine nucleosidase: mtnN.
4) S-Ribosyl-L-homocysteine => L-Homocysteine. S-Ribosyl-L-homocysteine <=> (S)-4,5-Dihydroxypentane-2,3-dione + L-Homocysteine (R01291, EC 4.4.1.21). Catalysed by S-ribosylhomocysteine lyase: luxS (LGL98_05645).
5) L-Homocysteine => L-Cystathionine. Reaction R10305. No gene is listed for this step.
6) L-Cystathionine <=> L-Cysteine. L-Cystathionine + H2O <=> L-Cysteine + Ammonia + 2-Oxobutanoate (R01001, EC 4.4.1.1). Catalysed by cystathionine gamma-lyase: LGL98_03645.

[Further reactions]
- 1,2-Dihydroxy-5-(methylthio)pent-1-en-3-one => 3-(Methylthio)propanoate. 1,2-Dihydroxy-5-(methylthio)pent-1-en-3-one + Oxygen <=> 3-(Methylthio)propanoate + Formate + CO (R07363, EC 1.13.11.53). Catalysed by 1,2-dihydroxy-3-keto-5-methylthiopentene dioxygenase: LGL98_18085.
- L-Homocysteine => L-Methionine. S-Methyl-L-methionine + L-Homocysteine <=> 2 L-Methionine (R11063, EC 2.1.1.10). Catalysed by homocysteine S-methyltransferase: mmuM (LGL98_19810).
- L-Homoserine => O-Acetyl-L-homoserine. Acetyl-CoA + L-Homoserine <=> CoA + O-Acetyl-L-homoserine (R01776, EC 2.3.1.31). Catalysed by homoserine O-succinyltransferase/O-acetyltransferase: metA.
- O-Acetyl-L-homoserine => L-Homocysteine. O-Acetyl-L-homoserine + Thiosulfate + Thioredoxin + H+ <=> L-Homocysteine + Sulfite + Thioredoxin disulfide + Acetate (R02026). Catalysed by cystathionine gamma-synthase: metB.
- O-Acetyl-L-homoserine => L-Cystathionine. O-Acetyl-L-homoserine + L-Cysteine <=> L-Cystathionine + Acetate (R03217, EC 2.5.1.48). Catalysed by cystathionine gamma-synthase: metB.
- O-Succinyl-L-homoserine => 2-Oxobutanoate. O-Succinyl-L-homoserine + H2O <=> 2-Oxobutanoate + Succinate + Ammonia (R00999, EC 2.5.1.48). Catalysed by cystathionine gamma-synthase: metB.
- 2-Oxobutanoate <=> (S)-2-Aminobutanoate. (S)-2-Aminobutanoate + 2-Oxoglutarate <=> 2-Oxobutanoate + L-Glutamate (R10991, EC 2.6.1.42). Catalysed by branched-chain amino acid aminotransferase: ilvE (LGL98_24320).
- (S)-2-Aminobutanoate => gamma-L-Glutamyl-L-2-aminobutyrate. ATP + L-Glutamate + (S)-2-Aminobutanoate <=> ADP + Orthophosphate + gamma-L-Glutamyl-L-2-aminobutyrate (R10993, EC 6.3.2.2). Catalysed by glutamate---cysteine ligase: gshA (LGL98_05640).
- O-Succinyl-L-homoserine => L-Homocysteine. O-Succinyl-L-homoserine + Hydrogen sulfide <=> L-Homocysteine + Succinate (R01288, EC 2.5.1.48). Catalysed by cystathionine gamma-synthase: metB.
- L-Cysteine <=> Pyruvate. L-Cysteine + H2O <=> Hydrogen sulfide + Pyruvate + Ammonia (R00782, EC 4.4.1.1, 4.4.1.13). Catalysed by cystathionine gamma-lyase: LGL98_03645; cysteine-S-conjugate beta-lyase: metC; cysteine-S-conjugate beta-lyase: LGL98_13740.
- 3-Sulfino-L-alanine => 3-Sulfinylpyruvate. 3-Sulfino-L-alanine + 2-Oxoglutarate <=> 3-Sulfinylpyruvate + L-Glutamate (R02619, EC 2.6.1.1). Catalysed by aspartate aminotransferase: LGL98_16500.
- Mercaptopyruvate => 3-Mercaptolactate. 3-Mercaptolactate + NAD+ <=> Mercaptopyruvate + NADH + H+ (R03104, EC 1.1.1.27). Catalysed by L-lactate dehydrogenase: LGL98_13020.
- Mercaptopyruvate => Pyruvate. Mercaptopyruvate + Thioredoxin <=> Hydrogen sulfide + Pyruvate + Thioredoxin disulfide (R03105, EC 2.8.1.2). Catalysed by thiosulfate/3-mercaptopyruvate sulfurtransferase: sseA (LGL98_06400).
- L-Cysteine <=> Mercaptopyruvate. L-Cysteine + 2-Oxoglutarate <=> Mercaptopyruvate + Glutamate (R00896, EC 2.6.1.1). Catalysed by aspartate aminotransferase: LGL98_16500.
- L-Cysteate <=> 3-Sulfopyruvate. L-Cysteate + 2-Oxoglutarate <=> 3-Sulfopyruvate + L-Glutamate (R02433, EC 2.6.1.1). Catalysed by aspartate aminotransferase: LGL98_16500.
- L-Cysteine <=> D-Cysteine (R00903, EC 5.1.1.10). Catalysed by amino-acid racemase: LGL98_04350.
- D-Cysteine => Pyruvate. D-Cysteine + H2O <=> Hydrogen sulfide + Ammonia + Pyruvate (R01874, EC 4.4.1.15). Catalysed by D-cysteine desulfhydrase: dcyD (LGL98_08785).
- L-Cystine => Thiocysteine. L-Cystine + H2O <=> Pyruvate + Ammonia + Thiocysteine (R02408, EC 4.4.1.1, 4.4.1.13). Catalysed by cystathionine gamma-lyase: LGL98_03645; cysteine-S-conjugate beta-lyase: metC; cysteine-S-conjugate beta-lyase: LGL98_13740.
- L-Serine => Dehydroalanine. L-Serine <=> Dehydroalanine + H2O (R00590, EC 4.3.1.17). Catalysed by L-serine dehydratase: LGL98_04875, sdaA (LGL98_09275).
- O-Phospho-L-serine <=> 3-Phosphonooxypyruvate. O-Phospho-L-serine + 2-Oxoglutarate <=> 3-Phosphonooxypyruvate + L-Glutamate (R04173, EC 2.6.1.52). Catalysed by phosphoserine aminotransferase: serC (LGL98_16600).
- 3-Phosphonooxypyruvate <=> 3-Phospho-D-glycerate. 3-Phospho-D-glycerate + NAD+ <=> 3-Phosphonooxypyruvate + NADH + H+ (R01513, EC 1.1.1.95). Catalysed by D-3-phosphoglycerate dehydrogenase / 2-oxoglutarate reductase: serA (LGL98_03875), LGL98_13050, LGL98_18120.
- O-Phospho-L-serine => L-Cysteine. O-Phospho-L-serine + Hydrogen sulfide <=> L-Cysteine + Orthophosphate (R07274, EC 2.5.1.47). Catalysed by cysteine synthase: cysK, LGL98_19300.
- O-Acetyl-L-serine => S-Sulfo-L-cysteine. O-Acetyl-L-serine + Thiosulfate <=> S-Sulfo-L-cysteine + Acetate (R03132, EC 2.5.1.144). Catalysed by S-sulfo-L-cysteine synthase (O-acetyl-L-serine-dependent): cysM (LGL98_06835).
- L-Methionine S-oxide => L-Methionine. L-Methionine + Thioredoxin disulfide + H2O <=> L-Methionine S-oxide + Thioredoxin (R02025, EC 1.8.4.14). Catalysed by L-methionine (R)-S-oxide reductase: LGL98_09175.
- (2R)-3-Sulfolactate <=> 3-Sulfopyruvate. (2R)-3-Sulfolactate + NAD+ <=> 3-Sulfopyruvate + NADH + H+ (R07136, EC 1.1.1.37). Catalysed by malate dehydrogenase: mdh (LGL98_02415).

[Modules complete in this genome]
- Cysteine biosynthesis, serine => cysteine (M00021)
- Methionine degradation (M00035)
- Methionine salvage pathway (M00034)
- Cysteine biosynthesis, homocysteine + serine => cysteine (M00338)
- Methionine biosynthesis, aspartate => homoserine => methionine (M00017)
